MapMan bin: Cell cycle organisation > mitosis and meiosis > chromatin condensation > condensin II complex > component CAP-G2
Species: Daucus carota
Database: MapMan bin assignment (PLAZA 5.0)
Identifier: 13.3.1.3.2
Parent bin: Cell cycle organisation > mitosis and meiosis > chromatin condensation > condensin II complex

Genes assigned to this bin (1):
- DCAR_010826
